A KEGG organism pathway
Organism: Cutibacterium modestum (Prokaryotes > Bacteria > Actinomycetota > Cutibacterium)
Derived from the reference map by orthology, which does not show that the pathway is active here.

## Reaction sequence 1 (genes listed for only part of it)
1. Ascorbate => L-Ascorbate 6-phosphate. Protein N(pi)-phospho-L-histidine + Ascorbate <=> Protein histidine + L-Ascorbate 6-phosphate (R07671, EC 2.7.1.194). Catalysed by ascorbate PTS system EIIC component: BCB70_04255.
2. L-Ascorbate 6-phosphate => 3-Dehydro-L-gulonate 6-phosphate. Reaction R07677. No gene is listed for this step.
3. 3-Dehydro-L-gulonate 6-phosphate => L-Xylulose 5-phosphate. 3-Dehydro-L-gulonate 6-phosphate + H+ <=> L-Xylulose 5-phosphate + CO2 (R07125, EC 4.1.1.85). Catalysed by 3-dehydro-L-gulonate-6-phosphate decarboxylase: BCB70_00865.
4. L-Xylulose 5-phosphate => L-Ribulose 5-phosphate. L-Ribulose 5-phosphate <=> L-Xylulose 5-phosphate (R03244, EC 5.1.3.22). Catalysed by L-ribulose-5-phosphate 3-epimerase: BCB70_00870.
5. L-Ribulose 5-phosphate <=> D-Xylulose 5-phosphate (R05850, EC 5.1.3.4). Catalysed by L-ribulose-5-phosphate 4-epimerase: BCB70_00875.

## Further reactions
* UDP-glucose => UDP-glucuronate. UDP-glucose + H2O + 2 NAD+ <=> UDP-glucuronate + 2 NADH + 2 H+ (R00286, EC 1.1.1.22). Catalysed by UDPglucose 6-dehydrogenase: BCB70_11685.

Name of this pathway: Ascorbate and aldarate metabolism - Cutibacterium modestum
KEGG pathway prl00053
Class: Metabolism > Carbohydrate metabolism
